Pentose phosphate pathway in Lysobacter concretionis Ko07 DSM 16239
Subsystem of EMBL GEMs Lysobacter concretionis Ko07 DSM 16239, a genome-scale metabolic model of Lysobacter concretionis Ko07 DSM 16239. It holds 9 reactions and 8 genes.
The model file names no subsystems; reactions are grouped by the subsystem or pathway that their identifiers have in BiGG, VMH, KEGG or MetaCyc, so a group may be only a fragment of its pathway.

- Nicotinamide adenine dinucleotide phosphate + Beta D glucose 6 phosphate => 6-phospho-D-glucono-1,5-lactone + H+ + Nicotinamide adenine dinucleotide phosphate - reduced in the cytosol. Beta-D-Glucose-6-phosphate NADP+ 1-oxoreductase (EC 1.1.1.49), encoded by WP_036193716.1.
- D-Glucose 6-phosphate + Nicotinamide adenine dinucleotide phosphate <=> 6-phospho-D-glucono-1,5-lactone + H+ + Nicotinamide adenine dinucleotide phosphate - reduced in the cytosol. Glucose 6-phosphate dehydrogenase (EC 1.1.1.49), encoded by WP_036193716.1.
- 6-phospho-D-glucono-1,5-lactone + H2O => 6-Phospho-D-gluconate + H+ in the cytosol. 6-phosphogluconolactonase (EC 3.1.1.31), encoded by WP_052103591.1.
- 6-Phospho-D-gluconate + Nicotinamide adenine dinucleotide phosphate => CO2 + Nicotinamide adenine dinucleotide phosphate - reduced + D-Ribulose 5-phosphate in the cytosol. Phosphogluconate dehydrogenase (EC 1.1.1.44), encoded by WP_036193698.1.
- D-Ribulose 5-phosphate <=> D-Xylulose 5-phosphate in the cytosol. Ribulose 5-phosphate 3-epimerase (EC 5.1.3.1), encoded by WP_036191763.1.
- Alpha-D-Ribose 5-phosphate + D-Xylulose 5-phosphate <=> Glyceraldehyde 3-phosphate + Sedoheptulose 7-phosphate in the cytosol. Transketolase (EC 2.2.1.1), encoded by WP_036193706.1 or WP_036194260.1.
- Glyceraldehyde 3-phosphate + Sedoheptulose 7-phosphate <=> D-Erythrose 4-phosphate + D-Fructose 6-phosphate in the cytosol. Transaldolase (EC 2.2.1.2), encoded by WP_036193715.1.
- D-Erythrose 4-phosphate + D-Xylulose 5-phosphate <=> D-Fructose 6-phosphate + Glyceraldehyde 3-phosphate in the cytosol. Transketolase (EC 2.2.1.1), encoded by WP_036193706.1 or WP_036194260.1.
- Alpha-D-Ribose 5-phosphate <=> D-Ribulose 5-phosphate in the cytosol. Ribose-5-phosphate isomerase (EC 5.3.1.6), encoded by WP_036194321.1.